KBase model GCF_000147875.1: Valine, leucine and isoleucine degradation
Organism: Methanolacinia petrolearia DSM 11571
3 reactions and 1 gene.
The model file names no subsystems; reactions are grouped by the subsystem or pathway that their identifiers have in BiGG, VMH, KEGG or MetaCyc, so a group may be only a fragment of its pathway.

1. L-Isoleucine:2-oxoglutarate aminotransferase (rxn01575_c0), EC 2.6.1.42
   2-Oxoglutarate + L-Isoleucine <=> L-Glutamate + 3MOP  (cytosol)
   Genes: ilvE [MPET_RS05150]

2. L-Valine:2-oxoglutarate aminotransferase (rxn00903_c0), EC 2.6.1.42, 2.6.1.6
   2-Oxoglutarate + L-Valine <=> L-Glutamate + 3-Methyl-2-oxobutanoate  (cytosol)
   Genes: ilvE [MPET_RS05150]

3. L-Leucine:2-oxoglutarate aminotransferase (rxn00806_c0), EC 2.6.1.42, 2.6.1.6, 2.6.1.67
   2-Oxoglutarate + L-Leucine <=> L-Glutamate + 4MOP  (cytosol)
   Genes: ilvE [MPET_RS05150]